L-proline biosynthesis in Halobacillus karajensis

Class: Amino-acid biosynthesis. Proteins placed by automatic annotation (unreviewed entries).

Sub-pathway: L-glutamate 5-semialdehyde from L-glutamate
Step 1 of 2: glutamate 5-kinase (EC 2.7.2.11). Genes: proB (BN983_02289, A0A024P569)
  L-glutamate + ATP = L-glutamyl 5-phosphate + ADP [RHEA:14877]
Step 2 of 2: glutamate-5-semialdehyde dehydrogenase (EC 1.2.1.41). Genes: proA (BN983_02290, A0A024P5T8)
  L-glutamate 5-semialdehyde + phosphate + NADP(+) = L-glutamyl 5-phosphate + NADPH + H(+) [RHEA:19541]

Sub-pathway: L-glutamate 5-semialdehyde from L-ornithine
Step 1 of 1: ornithine aminotransferase (EC 2.6.1.13). Genes: rocD_1 (BN983_02015, A0A024P410), rocD_2 (BN983_03169, A0A024P7F1)
  a 2-oxocarboxylate + L-ornithine = L-glutamate 5-semialdehyde + an L-alpha-amino acid [RHEA:13877]

Sub-pathway: L-proline from L-glutamate 5-semialdehyde
Step 1 of 1: pyrroline-5-carboxylate reductase (EC 1.5.1.2). Genes: proC_1 (BN983_02288, A0A024P4P0), proC_3 (BN983_03041, A0A024P6T4)
  L-proline + NAD(+) = (S)-1-pyrroline-5-carboxylate + NADH + 2 H(+) [RHEA:14105]
  L-proline + NADP(+) = (S)-1-pyrroline-5-carboxylate + NADPH + 2 H(+) [RHEA:14109]
Step 1 of 1: pyrroline-5-carboxylate reductase (EC 1.5.1.2). Genes: proC_2 (BN983_02694, A0A024P5R8)
  L-proline + NADP(+) = (S)-1-pyrroline-5-carboxylate + NADPH + 2 H(+) [RHEA:14109]
  L-proline + NAD(+) = (S)-1-pyrroline-5-carboxylate + NADH + 2 H(+) [RHEA:14105]
